1-deoxy-D-xylulose 5-phosphate biosynthesis in Candidatus Fukatsuia symbiotica

Class: Metabolic intermediate biosynthesis. Proteins placed by automatic annotation (unreviewed entries).

Sub-pathway: 1-deoxy-D-xylulose 5-phosphate from D-glyceraldehyde 3-phosphate and pyruvate
Step 1 of 1: 1-deoxy-D-xylulose-5-phosphate synthase (EC 2.2.1.7). Genes: dxs (CCS41_05350, A0A2U8I4J6)
  D-glyceraldehyde 3-phosphate + pyruvate + H(+) = 1-deoxy-D-xylulose 5-phosphate + CO2 [RHEA:12605]
